Protein homeostasis > ubiquitin-proteasome system > 26S proteasome > 20S core particle
Helianthus annuus, MapMan bin assignment (PLAZA 5.0)

Identifier: 19.2.5.1
Parent bin: Protein homeostasis > ubiquitin-proteasome system > 26S proteasome
Child terms with annotated genes: Protein homeostasis > ubiquitin-proteasome system > 26S proteasome > 20S core particle > alpha-type components (14); Protein homeostasis > ubiquitin-proteasome system > 26S proteasome > 20S core particle > beta-type components (16)

Protein homeostasis > ubiquitin-proteasome system > 26S proteasome > 20S core particle > alpha-type components (14):
- HanXRQChr03g0068551
- HanXRQChr16g0531541
- HanXRQChr15g0497281
- HanXRQChr04g0094541
- HanXRQChr16g0510391
- HanXRQChr09g0245891
- HanXRQChr01g0009541
- HanXRQChr09g0277241
- HanXRQChr06g0182251
- HanXRQChr09g0256741
- HanXRQChr11g0335541
- HanXRQChr09g0269001
- HanXRQChr13g0406721
- HanXRQChr16g0501521

Protein homeostasis > ubiquitin-proteasome system > 26S proteasome > 20S core particle > beta-type components (16):
HanXRQChr11g0353161, HanXRQChr09g0245421, HanXRQChr17g0551221, HanXRQChr09g0241421, HanXRQChr17g0539861, HanXRQChr17g0565551, HanXRQChr16g0526461, HanXRQChr03g0081271, HanXRQChr03g0093901, HanXRQChr12g0372411, HanXRQChr13g0425221, HanXRQChr03g0067311, HanXRQChr08g0207581, HanXRQChr08g0232441, HanXRQChr11g0329151, HanXRQChr05g0149801
